NADH dehydrogenase in Pseudonocardia autotrophica NBRC 12743

Genome GCF_003945385.1 (Actinomycetota); 13 of 15 orthologous groups present.

- NuoD, NADH:ubiquinone oxidoreductase 49 kD subunit (chain D) (COG0649; EC 7.1.1.2): Pdca_RS29590 (WP_085910678.1, 445 aa)
  a ubiquinone + NADH + 5 H(+)(in) = a ubiquinol + NAD(+) + 4 H(+)(out)
- NuoK, NADH:ubiquinone oxidoreductase subunit 11 or 4L (chain K) (COG0713; EC 7.1.1.2): Pdca_RS29555 (WP_085915824.1, 99 aa), Pdca_RS34055 (WP_085916726.1, 101 aa)
  a ubiquinone + NADH + 5 H(+)(in) = a ubiquinol + NAD(+) + 4 H(+)(out)
- NuoA, NADH:ubiquinone oxidoreductase subunit 3 (chain A) (COG0838; EC 7.1.1.2): Pdca_RS29605 (WP_085910676.1, 121 aa), Pdca_RS34035 (WP_085916797.1, 93 aa)
  a ubiquinone + NADH + 5 H(+)(in) = a ubiquinol + NAD(+) + 4 H(+)(out)
- NuoJ, NADH:ubiquinone oxidoreductase subunit 6 (chain J) (COG0839; EC 7.1.1.2): Pdca_RS29560 (WP_085915872.1, 293 aa)
  a ubiquinone + NADH + 5 H(+)(in) = a ubiquinol + NAD(+) + 4 H(+)(out)
- NuoC, NADH:ubiquinone oxidoreductase 27 kD subunit (chain C) (COG0852; EC 7.1.1.2): Pdca_RS29595 (WP_232021273.1, 281 aa)
  a ubiquinone + NADH + 5 H(+)(in) = a ubiquinol + NAD(+) + 4 H(+)(out)
- NuoH, NADH:ubiquinone oxidoreductase subunit 1 (chain H) (COG1005; EC 7.1.1.2): Pdca_RS12535 (WP_125911377.1, 414 aa), Pdca_RS29570 (WP_125911696.1, 414 aa), Pdca_RS34045 (WP_085916728.1, 308 aa)
  a ubiquinone + NADH + 5 H(+)(in) = a ubiquinol + NAD(+) + 4 H(+)(out)
- NuoN, NADH:ubiquinone oxidoreductase subunit 2 (chain N) (COG1007; EC 7.1.1.2): Pdca_RS02775 (WP_232021387.1, 439 aa), Pdca_RS29540 (WP_085915826.1, 542 aa), Pdca_RS34070 (WP_085916723.1, 469 aa)
  a ubiquinone + NADH + 5 H(+)(in) = a ubiquinol + NAD(+) + 4 H(+)(out)
- NuoM, NADH:ubiquinone oxidoreductase subunit 4 (chain M) (COG1008; EC 7.1.1.2): Pdca_RS02770 (WP_085916694.1, 501 aa), Pdca_RS29545 (WP_085915825.1, 547 aa), Pdca_RS34065 (WP_085916724.1, 501 aa)
  a ubiquinone + NADH + 5 H(+)(in) = a ubiquinol + NAD(+) + 4 H(+)(out)
- NuoL, Membrane H+-translocase/NADH:ubiquinone oxidoreductase subunit 5 (chain L)/Multisubunit Na+/H+ antiporter, MnhA subunit (COG1009; EC 7.1.1.2): Pdca_RS01065 (WP_197719887.1, 934 aa), Pdca_RS02765 (WP_232021386.1, 610 aa), Pdca_RS04325 (WP_073577560.1, 525 aa), Pdca_RS09015 (WP_232021481.1, 796 aa), Pdca_RS09075 (WP_085915698.1, 953 aa), Pdca_RS12030 (WP_085916846.1, 527 aa), Pdca_RS29550 (WP_085915873.1, 640 aa), Pdca_RS34060 (WP_085916725.1, 600 aa)
  a ubiquinone + NADH + 5 H(+)(in) = a ubiquinol + NAD(+) + 4 H(+)(out)
- NuoG, NADH dehydrogenase/NADH:ubiquinone oxidoreductase 75 kD subunit (chain G) (COG1034; EC 7.1.1.2): Pdca_RS29575 (WP_085910680.1, 820 aa)
  a ubiquinone + NADH + 5 H(+)(in) = a ubiquinol + NAD(+) + 4 H(+)(out)
- NuoI, Formate hydrogenlyase subunit 6/NADH:ubiquinone oxidoreductase 23 kD subunit (chain I) (COG1143; EC 7.1.1.2): Pdca_RS29565 (WP_085915823.1, 179 aa)
  a ubiquinone + NADH + 5 H(+)(in) = a ubiquinol + NAD(+) + 4 H(+)(out)
- NuoF, NADH:ubiquinone oxidoreductase, NADH-binding 51 kD subunit (chain F) (COG1894; EC 7.1.1.2): Pdca_RS10530 (WP_085916029.1, 541 aa), Pdca_RS29580 (WP_085910731.1, 454 aa)
  a ubiquinone + NADH + 5 H(+)(in) = a ubiquinol + NAD(+) + 4 H(+)(out)
- NuoE, NADH:ubiquinone oxidoreductase 24 kD subunit (chain E) (COG1905; EC 7.1.1.2): Pdca_RS10535 (WP_085916030.1, 159 aa), Pdca_RS29585 (WP_085910679.1, 276 aa)
  a ubiquinone + NADH + 5 H(+)(in) = a ubiquinol + NAD(+) + 4 H(+)(out)
Not found in this genome: NuoB (COG0377), NDUFA12 (COG3761)
